MapMan bin: RNA processing > organelle machinery > RNA modification > C-to-U RNA editing > PPR-type RNA editing factor activities > RNA editing factor (CREF7)
Species: Dioscorea dumetorum
Database: MapMan bin assignment (PLAZA 5.0)
Identifier: 16.11.3.3.4.34
Parent bin: RNA processing > organelle machinery > RNA modification > C-to-U RNA editing > PPR-type RNA editing factor activities

Genes assigned to this bin (2):
- DDU613G0741
- DDU800G0020
